Exopolysaccharide biosynthesis - Saccharibacillus brassicae
KEGG pathway saca00543
Organism: Saccharibacillus brassicae (Prokaryotes > Bacteria > Bacilli > Saccharibacillus)
Genes are placed on KEGG's reference pathway by orthology. The organism may not use every step.
Class: Metabolism > Glycan biosynthesis and metabolism

## Genes
FFV09_08405: undecaprenyl/decaprenyl-phosphate alpha-N-acetylglucosaminyl 1-phosphate transferase [K02851; EC 2.7.8.33, 2.7.8.35]
FFV09_08795: MBOAT family protein [K19294]
FFV09_06190: glycosyltransferase [K20999]
pgaC (FFV09_16240): poly-beta-1,6 N-acetyl-D-glucosamine synthase [K11936; EC 2.4.1.-]
cysE (FFV09_07810): serine O-acetyltransferase [K00640; EC 2.3.1.30]
